MapMan bin: Cellular respiration > oxidative phosphorylation > cytochrome c
Species: Daucus carota
Database: MapMan bin assignment (PLAZA 5.0)
Identifier: 2.4.4
Parent bin: Cellular respiration > oxidative phosphorylation
Child terms with annotated genes: Cellular respiration > oxidative phosphorylation > cytochrome c > CCM cytochrome c maturation system (system I) (11)

Cellular respiration > oxidative phosphorylation > cytochrome c > CCM cytochrome c maturation system (system I) (11):
- DCAR_004797
- DCAR_014742
- DCAR_014818
- DCAR_016208
- DCAR_023065
- DCAR_031805
- DCAR_032038
- DCAR_032429
- DCAR_032431
- DCAR_032445
- DCAR_032453
